Ligand: ANXA1
Organism: Callithrix jacchus

Receptors in cell-cell communication lists:
FPR1: listed by ConnectomeDB2025; inferred from the human pair; PMID 10882119
FPR2: listed by ConnectomeDB2025; inferred from the human pair; PMID 12368905, 12560218, 16278303
FPR3: listed by ConnectomeDB2025; inferred from the human pair; PMID 15187149